Phospholipid metabolism in Rubellimicrobium roseum

Class: Lipid metabolism. Proteins placed by automatic annotation (unreviewed entries).

Member: acyl phosphate:glycerol-3-phosphate acyltransferase (EC 2.3.1.275). Genes: plsY (FHG71_02775, A0A5C4NJS4)
  an acyl phosphate + sn-glycerol 3-phosphate = a 1-acyl-sn-glycero-3-phosphate + phosphate [RHEA:34075]
Member: phosphate acyltransferase (EC 2.3.1.274). Genes: plsX (FHG71_11770, A0A5C4NC15)
  a fatty acyl-[ACP] + phosphate = an acyl phosphate + holo-[ACP] [RHEA:42292]
